Organism: Pan troglodytes

Ligands in cell-cell communication lists:
1. S100A10: listed by ConnectomeDB2025; inferred from the human pair; PMID 19847291

Receptor: CFTR
Protein name: Cystic fibrosis transmembrane conductance regulator